Transport, Inner Membrane in Cupriavidus basilensis 4G11 (part 1 of 2)
Subsystem of EMBL GEMs Cupriavidus basilensis 4G11, a genome-scale metabolic model of Cupriavidus basilensis 4G11. It holds 214 reactions and 150 genes.
The model file names no subsystems; reactions are grouped by the subsystem or pathway that their identifiers have in BiGG, VMH, KEGG or MetaCyc, so a group may be only a fragment of its pathway.

- (S)-Propane-1,2-diol [periplasm] ⇌ (S)-Propane-1,2-diol [cytosol]. (S)-Propane-1,2-diol facilitated transport (periplasm), encoded by WP_043355159.1.
- 2-dodecanoyl-sn-glycerol 3-phosphate [periplasm] → 2-dodecanoyl-sn-glycerol 3-phosphate [cytosol]. 2-Acyl-sn-glycero-3-phosphatidate (n-C12:0) transporter via facilitated diffusion (periplasm), encoded by WP_043347018.1.
- 2-tetradecanoyl-sn-glycerol 3-phosphate [periplasm] → 2-tetradecanoyl-sn-glycerol 3-phosphate [cytosol]. 2-Acyl-sn-glycero-3-phosphatidate (n-C14:0) transporter via facilitated diffusion (periplasm), encoded by WP_043347018.1.
- 2-tetradec-7-enoyl-sn-glycerol 3-phosphate [periplasm] → 2-tetradec-7-enoyl-sn-glycerol 3-phosphate [cytosol]. 2-Acyl-sn-glycero-3-phosphatidate (n-C14:1) transporter via facilitated diffusion (periplasm), encoded by WP_043347018.1.
- 2-hexadecanoyl-sn-glycerol 3-phosphate [periplasm] → 2-hexadecanoyl-sn-glycerol 3-phosphate [cytosol]. 2-Acyl-sn-glycero-3-phosphatidate (n-C16:0) transporter via facilitated diffusion (periplasm), encoded by WP_043347018.1.
- 2-hexadec-9-enoyl-sn-glycerol 3-phosphate [periplasm] → 2-hexadec-9-enoyl-sn-glycerol 3-phosphate [cytosol]. 2-Acyl-sn-glycero-3-phosphatidate (n-C16:1) transporter via facilitated diffusion (periplasm), encoded by WP_043347018.1.
- 2-octadecanoyl-sn-glycerol 3-phosphate [periplasm] → 2-octadecanoyl-sn-glycerol 3-phosphate [cytosol]. 2-Acyl-sn-glycero-3-phosphatidate (n-C18:0) transporter via facilitated diffusion (periplasm), encoded by WP_043347018.1.
- 2-octadec-11-enoyl-sn-glycerol 3-phosphate [periplasm] → 2-octadec-11-enoyl-sn-glycerol 3-phosphate [cytosol]. 2-Acyl-sn-glycero-3-phosphatidate (n-C18:1) transporter via facilitated diffusion (periplasm), encoded by WP_043347018.1.
- 2-Acyl-sn-glycero-3-phosphoethanolamine (n-C12:0) [periplasm] → 2-Acyl-sn-glycero-3-phosphoethanolamine (n-C12:0) [cytosol]. 2-Acyl-sn-glycero-3-phosphoethanolamine (n-C12:0) transporter via facilitated diffusion (periplasm), encoded by WP_043347018.1.
- 2-Acyl-sn-glycero-3-phosphoethanolamine (n-C14:0) [periplasm] → 2-Acyl-sn-glycero-3-phosphoethanolamine (n-C14:0) [cytosol]. 2-Acyl-sn-glycero-3-phosphoethanolamine (n-C14:0) transporter via facilitated diffusion (periplasm), encoded by WP_043347018.1.
- 2-Acyl-sn-glycero-3-phosphoethanolamine (n-C14:1) [periplasm] → 2-Acyl-sn-glycero-3-phosphoethanolamine (n-C14:1) [cytosol]. 2-Acyl-sn-glycero-3-phosphoethanolamine (n-C14:1) transporter via facilitated diffusion (periplasm), encoded by WP_043347018.1.
- 2-Acyl-sn-glycero-3-phosphoethanolamine (n-C16:0) [periplasm] → 2-Acyl-sn-glycero-3-phosphoethanolamine (n-C16:0) [cytosol]. 2-Acyl-sn-glycero-3-phosphoethanolamine (n-C16:0) transporter via facilitated diffusion (periplasm), encoded by WP_043347018.1.
- 2-Acyl-sn-glycero-3-phosphoethanolamine (n-C16:1) [periplasm] → 2-Acyl-sn-glycero-3-phosphoethanolamine (n-C16:1) [cytosol]. 2-Acyl-sn-glycero-3-phosphoethanolamine (n-C16:1) transporter via facilitated diffusion (periplasm), encoded by WP_043347018.1.
- 2-Acyl-sn-glycero-3-phosphoethanolamine (n-C18:0) [periplasm] → 2-Acyl-sn-glycero-3-phosphoethanolamine (n-C18:0) [cytosol]. 2-Acyl-sn-glycero-3-phosphoethanolamine (n-C18:0) transporter via facilitated diffusion (periplasm), encoded by WP_043347018.1.
- 2-Acyl-sn-glycero-3-phosphoethanolamine (n-C18:1) [periplasm] → 2-Acyl-sn-glycero-3-phosphoethanolamine (n-C18:1) [cytosol]. 2-Acyl-sn-glycero-3-phosphoethanolamine (n-C18:1) transporter via facilitated diffusion (periplasm), encoded by WP_043347018.1.
- 2-Acyl-sn-glycero-3-phosphoglycerol (n-C12:0) [periplasm] → 2-Acyl-sn-glycero-3-phosphoglycerol (n-C12:0) [cytosol]. 2-Acyl-sn-glycero-3-phosphoglycerol (n-C12:0) transporter via facilitated diffusion (periplasm), encoded by WP_043347018.1.
- 2-Acyl-sn-glycero-3-phosphoglycerol (n-C14:0) [periplasm] → 2-Acyl-sn-glycero-3-phosphoglycerol (n-C14:0) [cytosol]. 2-Acyl-sn-glycero-3-phosphoglycerol (n-C14:0) transporter via facilitated diffusion (periplasm), encoded by WP_043347018.1.
- 2-Acyl-sn-glycero-3-phosphoglycerol (n-C14:1) [periplasm] → 2-Acyl-sn-glycero-3-phosphoglycerol (n-C14:1) [cytosol]. 2-Acyl-sn-glycero-3-phosphoglycerol (n-C14:1) transporter via facilitated diffusion (periplasm), encoded by WP_043347018.1.
- 2-Acyl-sn-glycero-3-phosphoglycerol (n-C16:0) [periplasm] → 2-Acyl-sn-glycero-3-phosphoglycerol (n-C16:0) [cytosol]. 2-Acyl-sn-glycero-3-phosphoglycerol (n-C16:0) transporter via facilitated diffusion (periplasm), encoded by WP_043347018.1.
- 2-Acyl-sn-glycero-3-phosphoglycerol (n-C16:1) [periplasm] → 2-Acyl-sn-glycero-3-phosphoglycerol (n-C16:1) [cytosol]. 2-Acyl-sn-glycero-3-phosphoglycerol (n-C16:1) transporter via facilitated diffusion (periplasm), encoded by WP_043347018.1.
- 2-Acyl-sn-glycero-3-phosphoglycerol (n-C18:0) [periplasm] → 2-Acyl-sn-glycero-3-phosphoglycerol (n-C18:0) [cytosol]. 2-Acyl-sn-glycero-3-phosphoglycerol (n-C18:0) transporter via facilitated diffusion (periplasm), encoded by WP_043347018.1.
- 2-Acyl-sn-glycero-3-phosphoglycerol (n-C18:1) [periplasm] → 2-Acyl-sn-glycero-3-phosphoglycerol (n-C18:1) [cytosol]. 2-Acyl-sn-glycero-3-phosphoglycerol (n-C18:1) transporter via facilitated diffusion (periplasm), encoded by WP_043347018.1.
- H+ [periplasm] + 2-Dehydro-D-gluconate [periplasm] → H+ [cytosol] + 2-Dehydro-D-gluconate [cytosol]. 2DHGLCNkt tpp, no gene assigned.
- H+ [periplasm] + 3,4-Dihydroxybenzoate [periplasm] ⇌ H+ [cytosol] + 3,4-Dihydroxybenzoate [cytosol]. 3,4DHBZ1t LPAREN pp RPAREN, encoded by WP_052494852.1.
- H+ [periplasm] + 3-Methylbutanoic acid [periplasm] → H+ [cytosol] + 3-Methylbutanoic acid [cytosol]. H+/Isovalerate symport (periplasm), encoded by WP_043347776.1.
- Sodium [periplasm] + 3-Methylbutanoic acid [periplasm] → Sodium [cytosol] + 3-Methylbutanoic acid [cytosol]. Na+/Isovalerate symport (periplasm), encoded by WP_043347776.1.
- H+ [periplasm] + 3-Oxoadipate [periplasm] ⇌ H+ [cytosol] + 3-Oxoadipate [cytosol]. 3OXOADPt LPAREN pp RPAREN, encoded by WP_043352829.1.
- H+ [periplasm] + 4-Hydroxybenzaldehyde [periplasm] → H+ [cytosol] + 4-Hydroxybenzaldehyde [cytosol]. 4-hydroxybenzoaldehyde transport in via proton symport  (periplasm), no gene assigned.
- H+ [periplasm] + 4-Hydroxyphenylacetate [periplasm] → H+ [cytosol] + 4-Hydroxyphenylacetate [cytosol]. 4 hydroxyphenylacetate transport in via proton symport periplasm, encoded by WP_043352139.1 or WP_043356316.1 or WP_043357959.1 or WP_082055152.1 or WP_082055204.1.
- Acetoacetate [periplasm] + H+ [periplasm] ⇌ Acetoacetate [cytosol] + H+ [cytosol]. Acetoacetate transport via proton symport  (periplasm), encoded by WP_043346462.1.
- Acetaldehyde [periplasm] ⇌ Acetaldehyde [cytosol]. Acetaldehyde reversible transport (periplasm), spontaneous (no gene).
- N-Acetylneuraminate [periplasm] + H+ [periplasm] → N-Acetylneuraminate [cytosol] + H+ [cytosol]. N-acetylneuraminate proton symport (periplasm), encoded by WP_043354336.1 or WP_043357133.1.
- O-Acetyl-L-serine [cytosol] → O-Acetyl-L-serine [periplasm]. O-Acetyl-L-serine export via facilitated transport, encoded by WP_043345238.1 or WP_082054931.1.
- Acetate [periplasm] + H+ [periplasm] ⇌ Acetate [cytosol] + H+ [cytosol]. Acetate reversible transport via proton symport (periplasm), encoded by WP_043347776.1 or WP_052494976.1.
- Acetate [periplasm] + Sodium [periplasm] ⇌ Acetate [cytosol] + Sodium [cytosol]. Na+/Acetate symport (periplasm), encoded by WP_043344976.1 or WP_043347776.1.
- Adenine [periplasm] + H+ [periplasm] ⇌ Adenine [cytosol] + H+ [cytosol]. Adenine transport via proton symport (reversible) (periplasm), encoded by WP_052495297.1.
- 2-Oxoglutarate [periplasm] + H+ [periplasm] ⇌ 2-Oxoglutarate [cytosol] + H+ [cytosol]. 2-oxoglutarate reversible transport via symport (periplasm), encoded by WP_052495000.1.
- ATP [cytosol] + H2O [cytosol] + L-Alanine [periplasm] → ADP [cytosol] + L-Alanine [cytosol] + H+ [cytosol] + Phosphate [cytosol]. L-alanine transport via ABC system (periplasm), encoded by (F7R26_RS14090 and WP_043348014.1 and WP_043348016.1 and WP_043348021.1 and WP_043348023.1) or (F7R26_RS14090 and WP_043348014.1 and WP_043348016.1 and WP_043348021.1 and WP_043355194.1) or (F7R26_RS14090 and WP_043348014.1 and WP_043348016.1 and WP_043348021.1 and WP_082054959.1).
- ATP [cytosol] + H2O [cytosol] + D-Alanyl-D-alanine [periplasm] → ADP [cytosol] + D-Alanyl-D-alanine [cytosol] + H+ [cytosol] + Phosphate [cytosol]. D-alanyl-D-alanine (DalaDala) transport via ABC system (periplasm), encoded by (WP_006159720.1 and WP_043346694.1 and WP_043349901.1 and WP_043354629.1 and WP_052495320.1) or (WP_043346694.1 and WP_043349896.1 and WP_043349901.1 and F7R26_RS33860 and WP_052495320.1) or (WP_043346694.1 and WP_043349901.1 and WP_043354629.1 and F7R26_RS33860 and WP_052495320.1).
- Arsenite [cytosol] + ATP [cytosol] + H2O [cytosol] → ADP [cytosol] + H+ [cytosol] + Phosphate [cytosol] + Arsenite [periplasm]. Arsenite efflux via ATP hydrolysis (periplasm) (EC 3.6.3.16), encoded by WP_043356561.1.
- H+ [periplasm] + Arsenate [periplasm] ⇌ Arsenate [cytosol] + H+ [cytosol]. Arsenate reversible transport via symport (periplasm), encoded by WP_043347237.1.
- ATP [cytosol] + H2O [cytosol] + L-Aspartate [periplasm] → ADP [cytosol] + L-Aspartate [cytosol] + H+ [cytosol] + Phosphate [cytosol]. L-aspartate transport via ABC system (periplasm) (EC 3.6.3.21), encoded by (WP_043343641.1 and WP_043343644.1 and WP_043343646.1 and WP_043343647.1) or (WP_043343641.1 and WP_043343644.1 and WP_043343646.1 and WP_043352248.1).
- L-Aspartate [periplasm] + 2 H+ [periplasm] → L-Aspartate [cytosol] + 2 H+ [cytosol]. Aspartate transport via proton symport (2 H) (periplasm), encoded by WP_052494976.1.
- L-Aspartate [periplasm] + H+ [periplasm] → L-Aspartate [cytosol] + H+ [cytosol]. L-aspartate transport in via proton symport (periplasm), encoded by WP_043354239.1 or WP_043354260.1.
- H+ [periplasm] + Butanol [periplasm] ⇌ H+ [cytosol] + Butanol [cytosol]. Butanol transport via proton symport (periplasm), no gene assigned.
- ATP [cytosol] + H2O [cytosol] + Butanesulfonate [periplasm] → ADP [cytosol] + Butanesulfonate [cytosol] + H+ [cytosol] + Phosphate [cytosol]. Butanesulfonate transport via ABC system (periplasm), encoded by WP_043347107.1 and WP_043347110.1 and WP_043357989.1.
- Butyrate (n-C4:0) [periplasm] + H+ [periplasm] ⇌ Butyrate (n-C4:0) [cytosol] + H+ [cytosol]. Butyrate transport via proton symport, reversible (periplasm), encoded by WP_043346462.1 or WP_043347776.1.
- Butyrate (n-C4:0) [periplasm] + Sodium [periplasm] → Butyrate (n-C4:0) [cytosol] + Sodium [cytosol]. Butyrate transport via sodium symport (periplasm), encoded by WP_043347776.1.
- H+ [periplasm] + Benzoate [periplasm] → H+ [cytosol] + Benzoate [cytosol]. Benzoate transport in via proton symport (periplasm), encoded by WP_043356827.1 or WP_052494976.1.
- ATP [cytosol] + H2O [cytosol] + Calcium [periplasm] → ADP [cytosol] + Calcium [cytosol] + H+ [cytosol] + Phosphate [cytosol]. Calcium transport via ABC system (periplasm) (EC 3.6.3.8), encoded by WP_043356917.1.
- ATP [cytosol] + H2O [cytosol] + Cys-Gly [periplasm] → ADP [cytosol] + Cys-Gly [cytosol] + H+ [cytosol] + Phosphate [cytosol]. L-Cysteinylglycine (Cys-Gly) transport via ABC system (periplasm), encoded by (WP_006159720.1 and WP_043346694.1 and WP_043349901.1 and WP_043354629.1 and WP_052495320.1) or (WP_043346694.1 and WP_043349896.1 and WP_043349901.1 and F7R26_RS33860 and WP_052495320.1) or (WP_043346694.1 and WP_043349901.1 and WP_043354629.1 and F7R26_RS33860 and WP_052495320.1).
- ATP [cytosol] + H2O [cytosol] + Choline [periplasm] → ADP [cytosol] + Choline [cytosol] + H+ [cytosol] + Phosphate [cytosol]. Choline transport via ABC system (periplasm), encoded by (WP_043344577.1 and WP_043344579.1 and WP_043344582.1) or (WP_043344579.1 and WP_043344580.1 and WP_043344582.1).
- Citrate [periplasm] + H+ [periplasm] → Citrate [cytosol] + H+ [cytosol]. CITt kt, encoded by WP_043350588.1.
- CO2 [periplasm] ⇌ CO2 [cytosol]. CO2 transporter via diffusion (periplasm), spontaneous (no gene).
- ATP [cytosol] + H2O [cytosol] + L-Carnitine [periplasm] → ADP [cytosol] + L-Carnitine [cytosol] + H+ [cytosol] + Phosphate [cytosol]. L-carnitine transport via ABC system (periplasm), encoded by (WP_043344577.1 and WP_043344579.1 and WP_043344582.1) or (WP_043344579.1 and WP_043344580.1 and WP_043344582.1).
- L-Carnitine [periplasm] + H+ [periplasm] ⇌ L-Carnitine [cytosol] + H+ [cytosol]. L-carnitine outward transport (H+ antiport), encoded by WP_043356776.1 or WP_063778466.1.
- D-Carnitine [periplasm] + H+ [periplasm] ⇌ D-Carnitine [cytosol] + H+ [cytosol]. D-carnitine outward transport (H+ antiport), encoded by WP_043356776.1 or WP_063778466.1.
- ATP [cytosol] + H2O [cytosol] + Chromate [periplasm] → ADP [cytosol] + H+ [cytosol] + Phosphate [cytosol] + Chromate [cytosol]. Chromate transport via ABC system (periplasm), encoded by WP_043347095.1 and WP_043347097.1 and WP_043347100.1 and WP_043347114.1.
- ATP [cytosol] + H2O [cytosol] + Crotonobetaine [periplasm] → ADP [cytosol] + Crotonobetaine [cytosol] + H+ [cytosol] + Phosphate [cytosol]. Crotonobetaine transport via ABC system (periplasm), no gene assigned.
- Crotonobetaine [periplasm] + H+ [periplasm] ⇌ Crotonobetaine [cytosol] + H+ [cytosol]. Cronobetaine outward transport (H+ antiport), encoded by WP_043356776.1 or WP_063778466.1.
- Cyanate [periplasm] + H+ [periplasm] → Cyanate [cytosol] + H+ [cytosol]. Cyanate transport via proton symport (periplasm), no gene assigned.
- H+ [periplasm] + D-Lactate [periplasm] ⇌ H+ [cytosol] + D-Lactate [cytosol]. D-lactate transport via proton symport (periplasm), encoded by WP_043348108.1 or WP_043352779.1.
- ATP [cytosol] + H2O [cytosol] + Ethanesulfonate [periplasm] → ADP [cytosol] + Ethanesulfonate [cytosol] + H+ [cytosol] + Phosphate [cytosol]. Ethanesulfonate transport via ABC system (periplasm), encoded by (WP_043347107.1 and WP_043347110.1 and WP_043356074.1) or (WP_043347107.1 and WP_043347110.1 and WP_043357989.1) or (WP_043356355.1 and WP_043356357.1 and WP_043356359.1).
- Ethanol [periplasm] ⇌ Ethanol [cytosol]. Ethanol reversible transport via diffusion (periplasm), spontaneous (no gene).
- Formaldehyde [periplasm] ⇌ Formaldehyde [cytosol]. Formaldehyde transport via diffusion (periplasm), spontaneous (no gene).
- GTP [cytosol] + H2O [cytosol] + Fe3+ [periplasm] → Fe3+ [cytosol] + GDP [cytosol] + H+ [cytosol] + Phosphate [cytosol]. Iron (III) transport via ABC system (GTP) (periplasm), encoded by WP_043349972.1.
- Enterochelin [cytosol] + H+ [periplasm] → H+ [cytosol] + Enterochelin [periplasm]. Enterochelin transport (secretion), encoded by WP_043354225.1.
- D-Fructuronate [periplasm] + H+ [periplasm] ⇌ D-Fructuronate [cytosol] + H+ [cytosol]. D-fructuronate transport via proton symport, reversible (periplasm), no gene assigned.
- Fumarate [periplasm] + 2 H+ [periplasm] → Fumarate [cytosol] + 2 H+ [cytosol]. Fumarate transport via proton symport (2 H) (periplasm), encoded by WP_052494976.1.
- ATP [cytosol] + H2O [cytosol] + Sn-Glycero-3-phosphocholine [periplasm] → ADP [cytosol] + Sn-Glycero-3-phosphocholine [cytosol] + H+ [cytosol] + Phosphate [cytosol]. Sn-glycerol-3-phosphocholine transport via ABC system (periplasm), encoded by (WP_043347366.1 and WP_043347369.1 and ugpA and WP_043347376.1) or (WP_043347369.1 and ugpA and WP_043347376.1 and WP_043353259.1).
- ATP [cytosol] + H2O [cytosol] + Sn-Glycero-3-phosphoethanolamine [periplasm] → ADP [cytosol] + Sn-Glycero-3-phosphoethanolamine [cytosol] + H+ [cytosol] + Phosphate [cytosol]. Sn-glycerol-3-phosphoethanolamine transport via ABC system (periplasm), encoded by (WP_043347366.1 and WP_043347369.1 and ugpA and WP_043347376.1) or (WP_043347369.1 and ugpA and WP_043347376.1 and WP_043353259.1).
- ATP [cytosol] + H2O [cytosol] + Glycerophosphoglycerol [periplasm] → ADP [cytosol] + Glycerophosphoglycerol [cytosol] + H+ [cytosol] + Phosphate [cytosol]. Sn-glycerol-3-phosphoglycerol transport via ABC system (periplasm), encoded by (WP_043347366.1 and WP_043347369.1 and ugpA and WP_043347376.1) or (WP_043347369.1 and ugpA and WP_043347376.1 and WP_043353259.1).
- ATP [cytosol] + H2O [cytosol] + Sn-Glycero-3-phospho-1-inositol [periplasm] → ADP [cytosol] + Sn-Glycero-3-phospho-1-inositol [cytosol] + H+ [cytosol] + Phosphate [cytosol]. Sn-glycerol-3-phosphoethanolamine transport via ABC system (periplasm), encoded by (WP_043347366.1 and WP_043347369.1 and ugpA and WP_043347376.1) or (WP_043347369.1 and ugpA and WP_043347376.1 and WP_043353259.1).
- ATP [cytosol] + H2O [cytosol] + Glycerophosphoserine [periplasm] → ADP [cytosol] + Glycerophosphoserine [cytosol] + H+ [cytosol] + Phosphate [cytosol]. Sn-glycerol-3-phosphoserine transport via ABC system (periplasm), encoded by (WP_043347366.1 and WP_043347369.1 and ugpA and WP_043347376.1) or (WP_043347369.1 and ugpA and WP_043347376.1 and WP_043353259.1).
- L-Galactonate [periplasm] + H+ [periplasm] → L-Galactonate [cytosol] + H+ [cytosol]. L-galactonate transport via proton symport (periplasm), encoded by WP_043356316.1.
- D-Galactarate [periplasm] + H+ [periplasm] ⇌ D-Galactarate [cytosol] + H+ [cytosol]. D-galactarte transport via proton symport, reversible (periplasm), encoded by WP_043355088.1.
- D-Galactose [periplasm] + H+ [periplasm] → D-Galactose [cytosol] + H+ [cytosol]. D-galactose transport in via proton symport (periplasm), encoded by WP_043349176.1.
- D-Galacturonate [periplasm] + H+ [periplasm] ⇌ D-Galacturonate [cytosol] + H+ [cytosol]. D-galacturonate transport via proton symport, reversible (periplasm), encoded by WP_043346722.1 or WP_052495075.1.
- D-Gluconate [periplasm] + H+ [periplasm] ⇌ D-Gluconate [cytosol] + H+ [cytosol]. D-gluconate transport via proton symport, reversible (periplasm), encoded by WP_043355010.1.
- D-Glucarate [periplasm] + H+ [periplasm] ⇌ D-Glucarate [cytosol] + H+ [cytosol]. D-glucarate transport via proton symport, reversible (periplasm), encoded by WP_043355088.1.
- D-Glucose [periplasm] + H+ [periplasm] → D-Glucose [cytosol] + H+ [cytosol]. D-glucose transport in via proton symport (periplasm), encoded by WP_043349176.1.
- D-Glucuronate [periplasm] + H+ [periplasm] ⇌ D-Glucuronate [cytosol] + H+ [cytosol]. D-glucuronate transport via proton symport, reversible (periplasm), encoded by WP_043346722.1 or WP_052495075.1.
- ATP [cytosol] + H2O [cytosol] + L-Glutamine [periplasm] → ADP [cytosol] + L-Glutamine [cytosol] + H+ [cytosol] + Phosphate [cytosol]. L-glutamine transport via ABC system (periplasm) (EC 3.6.3.21), encoded by (WP_043345394.1 and WP_043355835.1) or (WP_043345394.1 and WP_043355835.1 and WP_043355837.1) or (WP_043345394.1 and WP_043355837.1 and WP_052495337.1).
- ATP [cytosol] + H2O [cytosol] + L-Glutamate [periplasm] → ADP [cytosol] + L-Glutamate [cytosol] + H+ [cytosol] + Phosphate [cytosol]. L-glutamate transport via ABC system (periplasm) (EC 3.6.3.21), encoded by (WP_043343641.1 and WP_043343644.1 and WP_043343646.1 and WP_043343647.1) or (WP_043343641.1 and WP_043343644.1 and WP_043343646.1 and WP_043352248.1).
- L-Glutamate [periplasm] + H+ [periplasm] ⇌ L-Glutamate [cytosol] + H+ [cytosol]. L-glutamate transport via proton symport, reversible (periplasm), encoded by WP_043354239.1 or WP_043354260.1.
- D-Glyceraldehyde [periplasm] ⇌ D-Glyceraldehyde [cytosol]. Glyceraldehyde facilitated diffusion (periplasm), encoded by WP_043355159.1.
- ATP [cytosol] + H2O [cytosol] + Glycine betaine [periplasm] → ADP [cytosol] + Glycine betaine [cytosol] + H+ [cytosol] + Phosphate [cytosol]. Glycine betaine transport via ABC system (periplasm), encoded by (WP_043344577.1 and WP_043344579.1 and WP_043344582.1) or (WP_043344579.1 and WP_043344580.1 and WP_043344582.1).
- Glycine betaine [periplasm] + H+ [periplasm] → Glycine betaine [cytosol] + H+ [cytosol]. Glycine betaine transport via proton symport (periplasm), encoded by WP_063778466.1.
- ATP [cytosol] + H2O [cytosol] + Glycerol 2-phosphate [periplasm] → ADP [cytosol] + Glycerol 2-phosphate [cytosol] + H+ [cytosol] + Phosphate [cytosol]. Sn-Glycerol 2-phosphate transport via ABC system (periplasm), encoded by (WP_043347366.1 and WP_043347369.1 and ugpA and WP_043347376.1) or (WP_043347369.1 and ugpA and WP_043347376.1 and WP_043353259.1).
- ATP [cytosol] + H2O [cytosol] + Glycerol 3-phosphate [periplasm] → ADP [cytosol] + Glycerol 3-phosphate [cytosol] + H+ [cytosol] + Phosphate [cytosol]. Sn-Glycerol 3-phosphate transport via ABC system (periplasm) (EC 3.6.3.20), encoded by (WP_043347366.1 and WP_043347369.1 and ugpA and WP_043347376.1) or (WP_043347369.1 and ugpA and WP_043347376.1 and WP_043353259.1).
- (R)-Glycerate [periplasm] + H+ [periplasm] ⇌ (R)-Glycerate [cytosol] + H+ [cytosol]. D-glycerate transport via proton symport, reversible (periplasm), encoded by WP_043355088.1.
- Glycolate [periplasm] + H+ [periplasm] ⇌ Glycolate [cytosol] + H+ [cytosol]. Glycolate transport via proton symport, reversible (periplasm), encoded by WP_043348108.1 or WP_043352779.1.
- Glycolate [periplasm] + Sodium [periplasm] → Glycolate [cytosol] + Sodium [cytosol]. Glycolate transport via sodium symport (periplasm), encoded by WP_043344976.1.
- Glycerol [cytosol] ⇌ Glycerol [periplasm]. Glycerol transport via channel (periplasm), encoded by WP_043355159.1 (can also be spontaneous).
- Glycine [periplasm] + Sodium [periplasm] → Glycine [cytosol] + Sodium [cytosol]. Glycine transport in via sodium symport (periplasm), no gene assigned.
- ATP [cytosol] + H2O [cytosol] + Reduced glutathione [periplasm] → ADP [cytosol] + Reduced glutathione [cytosol] + H+ [cytosol] + Phosphate [cytosol]. Reduced glutathione via ABC system (periplasm), encoded by WP_043346999.1 and WP_043347001.1 and WP_043347003.1 and WP_043347005.1.
- H2O [periplasm] ⇌ H2O [cytosol]. H2O transport via diffusion (periplasm), encoded by WP_082055035.1 (can also be spontaneous).
- Hydrogen sulfide [cytosol] → Hydrogen sulfide [periplasm]. H2s transport (periplasm), spontaneous (no gene).
- H2 [periplasm] ⇌ H2 [cytosol]. Hydrogen transport diffusion (periplasm), spontaneous (no gene).
- 3-hydroxycinnamic acid [periplasm] + H+ [periplasm] ⇌ 3-hydroxycinnamic acid [cytosol] + H+ [cytosol]. 3-hydroxycinnamic acid transport via proton symport, reversible (periplasm), encoded by WP_043357124.1.
- H+ [periplasm] + Hexanoate (n-C6:0) [periplasm] ⇌ H+ [cytosol] + Hexanoate (n-C6:0) [cytosol]. Hexanoate transport via proton symport, reversible (periplasm), encoded by WP_043346462.1.
- ATP [cytosol] + H2O [cytosol] + L-Histidine [periplasm] → ADP [cytosol] + H+ [cytosol] + L-Histidine [cytosol] + Phosphate [cytosol]. L-histidine transport via ABC system (periplasm) (EC 3.6.3.21), encoded by (WP_043345394.1 and WP_043355835.1) or (WP_043355242.1 and WP_043355246.1 and WP_043355248.1 and WP_043355249.1) or (WP_043355246.1 and WP_043355248.1 and WP_043355249.1 and WP_082055151.1).
- H+ [periplasm] + L-Histidine [periplasm] ⇌ H+ [cytosol] + L-Histidine [cytosol]. L-histidine reversible transport via proton symport (periplasm), encoded by WP_043356311.1.
- L-Homoserine [cytosol] + H+ [periplasm] → H+ [cytosol] + L-Homoserine [periplasm]. L-homoserineserine efflux via proton symport, encoded by WP_043343303.1 or WP_082055174.1.
- 3-(3-hydroxy-phenyl)propionate [periplasm] + H+ [periplasm] ⇌ 3-(3-hydroxy-phenyl)propionate [cytosol] + H+ [cytosol]. 3-(3-hydroxyphenyl)propionate transport via proton symport, reversible (periplasm), encoded by WP_043357124.1.
- H+ [periplasm] + Isocitrate [periplasm] ⇌ H+ [cytosol] + Isocitrate [cytosol]. ICITt kt, encoded by WP_043350588.1.
- H+ [periplasm] + L-Idonate [periplasm] ⇌ H+ [cytosol] + L-Idonate [cytosol]. L-idonate transport via proton symport, reversible (periplasm) (EC 3.6.3), no gene assigned.
- ATP [cytosol] + H2O [cytosol] + L-Isoleucine [periplasm] → ADP [cytosol] + H+ [cytosol] + L-Isoleucine [cytosol] + Phosphate [cytosol]. L-isoleucine transport via ABC system (periplasm), encoded by (F7R26_RS14090 and WP_043348014.1 and WP_043348016.1 and WP_043348021.1 and WP_043348023.1) or (F7R26_RS14090 and WP_043348014.1 and WP_043348016.1 and WP_043348021.1 and WP_043355194.1) or (F7R26_RS14090 and WP_043348014.1 and WP_043348016.1 and WP_043348021.1 and WP_082054959.1) or (WP_043349258.1 and WP_043350811.1 and WP_043350820.1 and F7R26_RS28175 and WP_043355188.1).
- H+ [cytosol] + Indole [cytosol] → H+ [periplasm] + Indole [periplasm]. Indole transport via proton symport, irreversible (periplasm), encoded by WP_043358314.1 or (WP_043350998.1 and WP_043356016.1) or (WP_043356016.1 and WP_043358314.1) or (WP_043348627.1 and WP_043350998.1 and WP_043356016.1).
- ATP [cytosol] + H2O [cytosol] + Isethionic acid [periplasm] → ADP [cytosol] + H+ [cytosol] + Isethionic acid [cytosol] + Phosphate [cytosol]. Isethionate transport via ABC system (periplasm), encoded by (WP_043347107.1 and WP_043347110.1 and WP_043356074.1) or (WP_043347107.1 and WP_043347110.1 and WP_043357989.1) or (WP_043356355.1 and WP_043356357.1 and WP_043356359.1).
- ATP [cytosol] + H2O [cytosol] + KDO(2)-lipid IV(A) [cytosol] → ADP [cytosol] + H+ [cytosol] + Phosphate [cytosol] + KDO(2)-lipid IV(A) [periplasm]. KDO(2)-lipid IV A transport via ABC system (periplasm), encoded by WP_043344465.1 or WP_043344540.1.
- Lactose [cytosol] + H+ [periplasm] → H+ [cytosol] + Lactose [periplasm]. Lactose transport via proton aniport (periplasm), encoded by WP_043346771.1 or WP_043354670.1.
- ATP [cytosol] + H2O [cytosol] + L-Leucine [periplasm] → ADP [cytosol] + H+ [cytosol] + L-Leucine [cytosol] + Phosphate [cytosol]. L-leucine transport via ABC system (periplasm), encoded by (F7R26_RS14090 and WP_043348014.1 and WP_043348016.1 and WP_043348021.1) or (F7R26_RS14090 and WP_043348014.1 and WP_043348016.1 and WP_043348021.1 and WP_043348023.1) or (F7R26_RS14090 and WP_043348014.1 and WP_043348016.1 and WP_043348021.1 and WP_043349269.1) or (F7R26_RS14090 and WP_043348014.1 and WP_043348016.1 and WP_043348021.1 and WP_043355194.1) or (F7R26_RS14090 and WP_043348014.1 and WP_043348016.1 and WP_043348021.1 and WP_082054959.1) or (WP_043349258.1 and WP_043350811.1 and WP_043350820.1 and F7R26_RS28175 and WP_043355188.1).